Thymidylate biosynthesis in Chenggangzhangella methanolivorans CHL1

Genome GCF_019797865.1 (Alphaproteobacteria); 4 of 7 orthologous groups present.

- Dcd, dCTP deaminase (COG0717; EC 3.5.4.13): K6K41_RS05840 (WP_261404281.1, 373 aa)
  dCTP + H2O + H(+) = dUTP + NH4(+)
- Dut, dUTP pyrophosphatase (dUTPase) (COG0756; EC 3.6.1.23): K6K41_RS14980 (WP_261401198.1, 154 aa)
  dUTP + H2O = dUMP + diphosphate + H(+)
- ThyA, Thymidylate synthase (COG0207; EC 2.1.1.45): K6K41_RS03355 (WP_261403899.1, 263 aa)
  dUMP + (6R)-5,10-methylene-5,6,7,8-tetrahydrofolate = 7,8-dihydrofolate + dTMP
- Tmk, Thymidylate kinase (COG0125; EC 2.7.4.9): K6K41_RS28075 (WP_261403251.1, 222 aa)
  dTMP + ATP = dTDP + ADP
Not found in this genome: NrdD (COG1328), Dut2 (COG4508), ThyX (COG1351)
